Protein ubiquitination in Amblyomma parvum

Class: Protein modification. Proteins placed by automatic annotation (unreviewed entries).

Other members. Genes: A0A023FTJ8, A0A023FUC3, A0A023FVJ0, A0A023FWK2, A0A023FXF9, A0A023FY40, A0A023G0D6
